Polypeptide chain elongation in Klenkia taihuensis

Class: Protein biosynthesis. Proteins placed by automatic annotation (unreviewed entries).

Other members. Genes: efp (SAMN05661030_3722, A0A1I1TFI2)
